L-proline biosynthesis in Vreelandella azerica

Class: Amino-acid biosynthesis. Proteins placed by automatic annotation (unreviewed entries).

Sub-pathway: L-glutamate 5-semialdehyde from L-glutamate
Step 1 of 2: glutamate 5-kinase (EC 2.7.2.11). Genes: proB (HLB35_08365, A0A7Y3TX41)
  L-glutamate + ATP = L-glutamyl 5-phosphate + ADP [RHEA:14877]
Step 2 of 2: glutamate-5-semialdehyde dehydrogenase (EC 1.2.1.41). Genes: proA (HLB35_11430, A0A7Y3X9Z8)
  L-glutamate 5-semialdehyde + phosphate + NADP(+) = L-glutamyl 5-phosphate + NADPH + H(+) [RHEA:19541]

Sub-pathway: L-proline from L-glutamate 5-semialdehyde
Step 1 of 1: pyrroline-5-carboxylate reductase (EC 1.5.1.2). Genes: proC (HLB35_05675, A0A7Y3TW79)
  L-proline + NADP(+) = (S)-1-pyrroline-5-carboxylate + NADPH + 2 H(+) [RHEA:14109]
  L-proline + NAD(+) = (S)-1-pyrroline-5-carboxylate + NADH + 2 H(+) [RHEA:14105]
